Thiamine biosynthesis in Pelolinea submarina MO-CFX1

Genome GCF_003966975.1 (Chloroflexota); 2 of 11 orthologous groups present.

- ThiS, Sulfur carrier protein ThiS (COG2104): Pelsub_RS07465 (WP_116224348.1, 67 aa)
- ThiN, Thiamine pyrophosphokinase (COG1564; EC 2.7.6.2): Pelsub_RS13610 (WP_116225583.1, 214 aa)
  thiamine + ATP = thiamine diphosphate + AMP + H(+)
Not found in this genome: ThiC (COG0422), ThiD (COG0351), ThiE (COG0352), ThiI (COG0301), ThiG (COG2022), ThiH (COG1060), ThiL (COG0611), ThiM (COG2145), ThiR (COG1992)
